Organism: Vasconcelosia minhoensis LEGE 07310. Proteins placed by automatic annotation (unreviewed entries).

Sub-pathway: (R)-pantoate from 3-methyl-2-oxobutanoate
Step 1 of 2: 3-methyl-2-oxobutanoate hydroxymethyltransferase (EC 2.1.2.11). Genes: panB (IQ241_13970, A0A8J7AIV6)
  (6R)-5,10-methylene-5,6,7,8-tetrahydrofolate + 3-methyl-2-oxobutanoate + H2O = 2-dehydropantoate + (6S)-5,6,7,8-tetrahydrofolate [RHEA:11824]
Step 2 of 2: 2-dehydropantoate 2-reductase (EC 1.1.1.169). Genes: IQ241_03595 (A0A8J7DMD0)
  (R)-pantoate + NADP(+) = 2-dehydropantoate + NADPH + H(+) [RHEA:16233]

Sub-pathway: (R)-pantothenate from (R)-pantoate and beta-alanine
Step 1 of 1: pantoate--beta-alanine ligase (AMP-forming) (EC 6.3.2.1); (d)CMP kinase (EC 2.7.4.25). Genes: panC/cmk (IQ241_21030, A0A8J7DPI3)
  (R)-pantoate + beta-alanine + ATP = (R)-pantothenate + AMP + diphosphate + H(+) [RHEA:10912]
  CMP + ATP = CDP + ADP [RHEA:11600]
  dCMP + ATP = dCDP + ADP [RHEA:25094]

Pathway: (R)-pantothenate biosynthesis (cofactor biosynthesis) in Vasconcelosia minhoensis LEGE 07310.
